7,8-dihydroneopterin triphosphate biosynthesis in Calocera cornea HHB12733

Class: Cofactor biosynthesis. Proteins placed by automatic annotation (unreviewed entries).

Other members. Genes: CALCODRAFT_438508 (A0A165EBR5)
